Histidine metabolism - Phanerochaete carnosa
KEGG pathway pco00340
Organism: Phanerochaete carnosa (Eukaryotes > Fungi > Basidiomycetes > Agaricomycetes)
Projected from a reference pathway through KEGG orthologs, so not all of it need apply to this organism.
Class: Metabolism > Amino acid metabolism

[Ergothioneine biosynthesis, fungi, histidine => ergothioneine (module M01061, complete in this genome)]
(1) L-Histidine => Hercynine. L-Histidine + 3 S-Adenosyl-L-methionine + H+ <=> Hercynine + 3 S-Adenosyl-L-homocysteine (R01169, EC 2.1.1.44). Catalysed by L-histidine Nalpha-methyltransferase / hercynylcysteine S-oxide synthase: PHACADRAFT_212229.
(2) Hercynine => S-(Hercyn-2-yl)-L-cysteine S-oxide. Hercynine + L-Cysteine + Oxygen <=> S-(Hercyn-2-yl)-L-cysteine S-oxide + H2O (R11014, EC 1.21.3.10). Catalysed by L-histidine Nalpha-methyltransferase / hercynylcysteine S-oxide synthase: PHACADRAFT_212229.
(3) S-(Hercyn-2-yl)-L-cysteine S-oxide => Ergothioneine. S-(Hercyn-2-yl)-L-cysteine S-oxide + Reduced acceptor <=> Ergothioneine + Pyruvate + Ammonia + Acceptor (R11023, EC 4.4.1.36). Catalysed by hercynylcysteine S-oxide lyase: PHACADRAFT_252498, PHACADRAFT_101654.

[Histidine biosynthesis, PRPP => histidine (module M00026, partly present)]
(1) 5-Phospho-alpha-D-ribose 1-diphosphate <=> 1-(5-Phospho-D-ribosyl)-ATP. 1-(5-Phospho-D-ribosyl)-ATP + Diphosphate <=> ATP + 5-Phospho-alpha-D-ribose 1-diphosphate (R01071, EC 2.4.2.17). Catalysed by ATP phosphoribosyltransferase: PHACADRAFT_265657.
(2) 1-(5-Phospho-D-ribosyl)-ATP => Phosphoribosyl-AMP. 1-(5-Phospho-D-ribosyl)-ATP + H2O <=> Phosphoribosyl-AMP + Diphosphate (R04035, EC 3.6.1.31). Catalysed by phosphoribosyl-ATP pyrophosphohydrolase / phosphoribosyl-AMP cyclohydrolase / histidinol dehydrogenase: PHACADRAFT_113598.
(3) Phosphoribosyl-AMP => 5-(5-Phospho-D-ribosylaminoformimino)-1-(5-phosphoribosyl)-imidazole-4-carboxamide. Phosphoribosyl-AMP + H2O <=> 5-(5-Phospho-D-ribosylaminoformimino)-1-(5-phosphoribosyl)-imidazole-4-carboxamide (R04037, EC 3.5.4.19). Catalysed by phosphoribosyl-ATP pyrophosphohydrolase / phosphoribosyl-AMP cyclohydrolase / histidinol dehydrogenase: PHACADRAFT_113598.
(4) 5-(5-Phospho-D-ribosylaminoformimino)-1-(5-phosphoribosyl)-imidazole-4-carboxamide <=> N-(5'-Phospho-D-1'-ribulosylformimino)-5-amino-1-(5''-phospho-D-ribosyl)-4-imidazolecarboxamide (R04640, EC 5.3.1.16). Catalysed by phosphoribosylformimino-5-aminoimidazole carboxamide ribotide isomerase: PHACADRAFT_136930.
(5) N-(5'-Phospho-D-1'-ribulosylformimino)-5-amino-1-(5''-phospho-D-ribosyl)-4-imidazolecarboxamide => D-erythro-1-(Imidazol-4-yl)glycerol 3-phosphate. N-(5'-Phospho-D-1'-ribulosylformimino)-5-amino-1-(5''-phospho-D-ribosyl)-4-imidazolecarboxamide + L-Glutamine <=> D-erythro-1-(Imidazol-4-yl)glycerol 3-phosphate + 1-(5'-Phosphoribosyl)-5-amino-4-imidazolecarboxamide + L-Glutamate (R04558, EC 4.3.2.10). Catalysed by imidazole glycerol-phosphate synthase: PHACADRAFT_168512.
(6) D-erythro-1-(Imidazol-4-yl)glycerol 3-phosphate => 3-(Imidazol-4-yl)-2-oxopropyl phosphate. Reaction R03457. No gene is listed for this step.
(7) 3-(Imidazol-4-yl)-2-oxopropyl phosphate <=> L-Histidinol phosphate. L-Histidinol phosphate + 2-Oxoglutarate <=> 3-(Imidazol-4-yl)-2-oxopropyl phosphate + L-Glutamate (R03243, EC 2.6.1.9). Catalysed by histidinol-phosphate aminotransferase: PHACADRAFT_254578.
(8) L-Histidinol phosphate => L-Histidinol. L-Histidinol phosphate + H2O <=> L-Histidinol + Orthophosphate (R03013, EC 3.1.3.15). Catalysed by histidinol-phosphatase (PHP family): PHACADRAFT_91769.
(9) L-Histidinol => L-Histidinal. L-Histidinol + NAD+ <=> L-Histidinal + NADH + H+ (R03012, EC 1.1.1.23). Catalysed by phosphoribosyl-ATP pyrophosphohydrolase / phosphoribosyl-AMP cyclohydrolase / histidinol dehydrogenase: PHACADRAFT_113598.
(10) L-Histidinal => L-Histidine. L-Histidinal + H2O + NAD+ <=> L-Histidine + NADH + H+ (R01163, EC 1.1.1.23). Catalysed by phosphoribosyl-ATP pyrophosphohydrolase / phosphoribosyl-AMP cyclohydrolase / histidinol dehydrogenase: PHACADRAFT_113598.

[Further reactions]
- Imidazole-4-acetaldehyde => Imidazole-4-acetate. Imidazole-4-acetaldehyde + NAD+ + H2O <=> Imidazole-4-acetate + NADH + H+ (R04065, EC 1.2.1.3). Catalysed by aldehyde dehydrogenase (NAD+): PHACADRAFT_144316, PHACADRAFT_196734, PHACADRAFT_258086, PHACADRAFT_212682, PHACADRAFT_250213, PHACADRAFT_179029, PHACADRAFT_146141, PHACADRAFT_258089, PHACADRAFT_258094, PHACADRAFT_196743, PHACADRAFT_210124, PHACADRAFT_258489, PHACADRAFT_251452, PHACADRAFT_144310, PHACADRAFT_153983, PHACADRAFT_246179; aldehyde dehydrogenase family 7 member A1: PHACADRAFT_119267.
- Carnosine => beta-Alanyl-N(pi)-methyl-L-histidine. S-Adenosyl-L-methionine + Carnosine <=> S-Adenosyl-L-homocysteine + beta-Alanyl-N(pi)-methyl-L-histidine (R02144, EC 2.1.1.22). Catalysed by carnosine N-methyltransferase: PHACADRAFT_194233.

[Modules complete in this genome]
- Ergothioneine biosynthesis, fungi, histidine => ergothioneine (M01061)
